Peptidoglycan recycling in Asticcacaulis biprosthecium C19

Class: Cell wall biogenesis. Proteins placed by automatic annotation (unreviewed entries).

Member: anhydro-N-acetylmuramic acid kinase (EC 2.7.1.170). Genes: anmK (ABI_34230, F4QQB5)
  1,6-anhydro-N-acetyl-beta-muramate + ATP + H2O = N-acetyl-D-muramate 6-phosphate + ADP + H(+) [RHEA:24952]
